L-methionine biosynthesis via de novo pathway in Candidatus Nanopelagicus abundans

Class: Amino-acid biosynthesis. Proteins placed by automatic annotation (unreviewed entries).

Sub-pathway: L-homoserine from L-aspartate
Step 1 of 3: aspartate kinase (EC 2.7.2.4). Genes: B1sIIB91_05670 (A0A249L5Z5)
  L-aspartate + ATP = 4-phospho-L-aspartate + ADP [RHEA:23776]
Step 2 of 3: aspartate-semialdehyde dehydrogenase (EC 1.2.1.11). Genes: asd (B1sIIB91_05665, A0A249L5T5)
  L-aspartate 4-semialdehyde + phosphate + NADP(+) = 4-phospho-L-aspartate + NADPH + H(+) [RHEA:24284]
Step 3 of 3: homoserine dehydrogenase (EC 1.1.1.3). Genes: B1sIIB91_04670 (A0A249L592)
  L-homoserine + NAD(+) = L-aspartate 4-semialdehyde + NADH + H(+) [RHEA:15757]
  L-homoserine + NADP(+) = L-aspartate 4-semialdehyde + NADPH + H(+) [RHEA:15761]

Sub-pathway: O-acetyl-L-homoserine from L-homoserine
Step 1 of 1: homoserine O-acetyltransferase (EC 2.3.1.31). Genes: metXA (B1sIIB91_02170, A0A249L3Z2)
  L-homoserine + acetyl-CoA = O-acetyl-L-homoserine + CoA [RHEA:13701]
